A KEGG organism pathway
Organism: Xenopus laevis (African clawed frog) (Eukaryotes > Animals > Amphibians > Anura)
Projected from a reference pathway through KEGG orthologs, so not all of it need apply to this organism.

Interactions and regulation (reference wiring, genes placed by orthology)
  Key: -> activation, -| inhibition, => induced expression, =| repressed expression, --- binding, -+- dissociation, ..> indirect effect, -/- lost interaction, ... state change.
  csnk1e.S/csnk1e.L phosphorylates per2.L
  per2.L -> the complex of csnk1e.S/csnk1e.L + per2.L
  the complex of csnk1e.S/csnk1e.L + per2.L ... the complex of csnk1e.S/csnk1e.L + per2.L
  the complex of csnk1e.S/csnk1e.L + per2.L ... the complex of csnk1e.S/csnk1e.L + per2.L
  the complex of csnk1e.S/csnk1e.L + per2.L -| the complex of bmal1.S/bmal1.L + clock.S/clock.L
  the complex of bmal1.S/bmal1.L + clock.S/clock.L => per2.L; hlf.L/hlf.S
  hlf.L/hlf.S => clock.S/clock.L; bmal1.S/bmal1.L
  the complex of lsm12.L/108700837 [LSM12] + atxn2l.S group (atxn2l.S, atxn2l.L, atxn2.S, atxn2.L) -> per2.L (indirect effect)

Genes
  clock.S (108706595): circadian locomoter output cycles protein kaput [K02223; EC 2.3.1.48]
  clock.L (399157): clock circadian regulator L homeolog [K02223; EC 2.3.1.48]
  bmal1.S (497632): aryl hydrocarbon receptor nuclear translocator like S homeolog [K02296]
  bmal1.L (503673): uncharacterized protein LOC503673 [K02296]
  per2.L (394381): period circadian regulator 2 L homeolog [K02633]
  gsk3b.L (399097): glycogen synthase kinase-3 beta [K03083; EC 2.7.11.26]
  gsk3b.S (779056): glycogen synthase kinase-3 beta-like isoform X1 [K03083; EC 2.7.11.26]
  csnk1e.S (108715790): casein kinase I [K08960; EC 2.7.11.1]
  csnk1e.L (399381): TPTEP2-CSNK1E readthrough L homeolog [K08960; EC 2.7.11.1]
  hlf.L (108701010): hepatic leukemia factor isoform X1 [K09057]
  hlf.S (108704136): hepatic leukemia factor isoform X1 [K09057]
  atxn2l.S (108704176): ataxin-2-like protein isoform X1 [K23625]
  atxn2l.L (108704751): ataxin-2-like protein isoform X1 [K23625]
  atxn2.S (108707167): ataxin-2 isoform X1 [K23625]
  atxn2.L (734531): ataxin 2 L homeolog [K23625]
  108700837: protein LSM12 [K23643]
  lsm12.L (444151): protein LSM12 [K23643]

Name of this pathway: Circadian rhythm - fly - Xenopus laevis (African clawed frog)
KEGG pathway xla04711
Class: Organismal Systems > Environmental adaptation

Circadian rhythm is an internal biological clock, which enables to sustain an approximately 24-hour rhythm in the absence of environmental cues. In the fruit fly Drosophila melanogaster, seven genes that contribute to the central clock function are known: period (per), timeless (tim), Clock (Clk), cycle (cyc), vrille (vri), double-time (dbt), and shaggy (sgg). The core of the circadian clock consists of molecular feedback loops where per and tim gene products (PER and TIM proteins) eventually turn off their own transcription. The CLK/CYC heterodimer activates transcription of per and tim genes, while the PER and TIM repressor proteins accumulate in the cytoplasm. After nuclear entry of PER and TIM, transcription is inhibited by direct binding of the PER/TIM heterodimer to the CLK/CYC heterodimer. This shutoff lasts until the PER and TIM proteins are degraded allowing a new round of transcription to occur.
